Photobacterium_phosphoreum_S20_bc16_testmultiplegenomes (TheMEMOLab/SalmonMicrobialGenomeAtlas_SMGA): Exchange and demand reactions
Organism: Photobacterium phosphoreum
8 reactions.

Boundary reactions, extracellular space, both ways: 2 Aminoethyl phosphonate; N-Acetylmuramate; Methane; Enterochelin; Fe(III)dicitrate; Fe-enterobactin; Tungstate.

Boundary reactions, cytosol, both ways: S-Adenosyl-4-methylthio-2-oxobutanoate.